Organism: Ceratitis capitata. Proteins placed by automatic annotation (unreviewed entries).

Sub-pathway: 5-phospho-alpha-D-ribose 1-diphosphate from D-ribose 5-phosphate (route I)
Step 1 of 1: ribose-phosphate diphosphokinase (EC 2.7.6.1). Genes: PRPS1 (W8C5Q3)
  D-ribose 5-phosphate + ATP = 5-phospho-alpha-D-ribose 1-diphosphate + AMP + H(+) [RHEA:15609]

Pathway: 5-phospho-alpha-D-ribose 1-diphosphate biosynthesis (metabolic intermediate biosynthesis) in Ceratitis capitata.
